A KEGG organism pathway
Organism: Methylocaldum marinum (Prokaryotes > Bacteria > other Gammaproteobacteria > Methylocaldum)
The steps and any description are KEGG's general ones. This genome's genes are matched to them by orthology.

Reactions:
Chloroacetaldehyde => Chloroacetic acid. Chloroacetaldehyde + NAD+ + H2O <=> Chloroacetic acid + NADH + H+ (R05286, EC 1.2.1.3). Catalysed by aldehyde dehydrogenase (NAD+): sS8_0817.
Chloroacetic acid => Glycolate. Chloroacetic acid + H2O <=> Glycolate + Hydrochloric acid (R05287, EC 3.8.1.2). Catalysed by 2-haloacid dehalogenase: sS8_0268.
2-Chloroethanol => Chloroacetaldehyde. 2-Chloroethanol + 2 Ferricytochrome cL <=> Chloroacetaldehyde + 2 Ferrocytochrome cL + 2 H+ (R09128, EC 1.1.2.7). Catalysed by methanol dehydrogenase (cytochrome c) subunit 1: sS8_1436; methanol dehydrogenase (cytochrome c) subunit 2: sS8_1433.
trans-3-Chloro-2-propene-1-ol => trans-3-Chloroallyl aldehyde. trans-3-Chloro-2-propene-1-ol + NAD+ <=> trans-3-Chloroallyl aldehyde + NADH + H+ (R05233, EC 1.1.1.1). Catalysed by alcohol dehydrogenase, propanol-preferring: sS8_0689.
trans-3-Chloroallyl aldehyde => trans-3-Chloroacrylic acid. trans-3-Chloroallyl aldehyde + H2O <=> trans-3-Chloroacrylic acid + 2 H+ (R05237, EC 1.2.1.3). Catalysed by aldehyde dehydrogenase (NAD+): sS8_0817.
cis-3-Chloro-2-propene-1-ol => cis-3-Chloroallyl aldehyde. cis-3-Chloro-2-propene-1-ol + NAD+ <=> cis-3-Chloroallyl aldehyde + NADH + H+ (R05234, EC 1.1.1.1). Catalysed by alcohol dehydrogenase, propanol-preferring: sS8_0689.
cis-3-Chloroallyl aldehyde => cis-3-Chloroacrylic acid. cis-3-Chloroallyl aldehyde + H2O <=> cis-3-Chloroacrylic acid + 2 H+ (R05238, EC 1.2.1.3). Catalysed by aldehyde dehydrogenase (NAD+): sS8_0817.
Acetylene => Ethylene. Acetylene + Reduced ferredoxin + 2 H+ + ATP + H2O <=> Ethylene + Oxidized ferredoxin + ADP + Orthophosphate (R05496, EC 1.18.6.1). Catalysed by nitrogenase molybdenum-iron protein alpha chain: sS8_5466; nitrogenase molybdenum-iron protein beta chain: sS8_3118, sS8_5467.

This pathway is Chloroalkane and chloroalkene degradation - Methylocaldum marinum.
KEGG pathway mmai00625
Class: Metabolism > Xenobiotics biodegradation and metabolism
